Dimethylallyl diphosphate biosynthesis in Talaromyces atroroseus

Class: Isoprenoid biosynthesis. Proteins placed by automatic annotation (unreviewed entries).

Sub-pathway: dimethylallyl diphosphate from isopentenyl diphosphate
Step 1 of 1: isopentenyl-diphosphate Delta-isomerase (EC 5.3.3.2). Genes: UA08_05190 (A0A225AYR5)
  isopentenyl diphosphate = dimethylallyl diphosphate [RHEA:23284]
